MapMan bin: Protein homeostasis > ubiquitin-proteasome system > ubiquitin-fold protein deconjugation > ubiquitin deconjugation > UBP deubiquitinase activities > deubiquitinase (UBP6-7)
Species: Ananas comosus
Database: MapMan bin assignment (PLAZA 5.0)
Identifier: 19.2.3.1.1.4
Parent bin: Protein homeostasis > ubiquitin-proteasome system > ubiquitin-fold protein deconjugation > ubiquitin deconjugation > UBP deubiquitinase activities

Genes assigned to this bin (1):
- Aco005786
